Organism: Brassica napus
Source: MapMan bin assignment (PLAZA 5.0)

Genes assigned to this bin (12):
A01p05840, A03p18260, A03p61490, A04p25240, A05p12910, A08p18130, C01p06410, C03p21310, C03p87270, C04p16930, C04p62300, C07p59260

MapMan bin: RNA biosynthesis > transcriptional regulation > transcriptional repression > LEUNIG-SEUSS repressor complex > component LUG/LUH
Identifier: 15.5.51.6.1
Parent bin: RNA biosynthesis > transcriptional regulation > transcriptional repression > LEUNIG-SEUSS repressor complex
